EMBL GEMs Bacillus krulwichiae AM31D: Anaplerotic Reactions
Organism: Bacillus krulwichiae AM31D
7 reactions and 7 genes.
The model file names no subsystems; reactions are grouped by the subsystem or pathway that their identifiers have in BiGG, VMH, KEGG or MetaCyc, so a group may be only a fragment of its pathway.

reaction | equation | compartment | EC | gene rule | PMID
Isocitrate lyase | Isocitrate -> Glyoxylate + Succinate | cytosol | 4.1.3.1 | WP_066150794.1 | -
Malate synthase | Acetyl-CoA + Glyoxylate + H2O -> CoA + H+ + L-Malate | cytosol | 2.3.3.9 | WP_066150877.1 | -
Malic enzyme (NADP) | L-Malate + NADP+ -> CO2 + NADPH + Pyruvate | cytosol | 1.1.1.40 | WP_066153634.1 | -
Inorganic diphosphatase | H2O + Diphosphate -> H+ + 2 Phosphate | cytosol | 3.6.1.1 | WP_066149253.1 or WP_084372191.1 | -
Inorganic triphosphatase | H2O + Inorganic triphosphate -> H+ + Phosphate + Diphosphate | cytosol | 3.6.1.25 | WP_084372191.1 | -
Phosphoenolpyruvate carboxylase | CO2 + H2O + Phosphoenolpyruvate -> H+ + Oxaloacetate + Phosphate | cytosol | 4.1.1.31 | WP_066151706.1 | -
Phosphoenolpyruvate carboxykinase | ATP + Oxaloacetate -> ADP + CO2 + Phosphoenolpyruvate | cytosol | 4.1.1.49 | WP_066159004.1 | -

Genes: WP_066150794.1, WP_066150877.1, WP_066153634.1, WP_066149253.1, WP_084372191.1, WP_066151706.1, WP_066159004.1